Organism: Zea mays CML333
Source: MaizeGDB_E2P2_CML333 E2P2 pathway table (computationally predicted pathway/genome database)

Reactions in order:
1. ATP + L-methionine + H2O => S-adenosyl-L-methionine + phosphate + diphosphate (EC 2.5.1.6)
   enzyme: methionine adenosyltransferase, encoded by Zm00026ab131210, Zm00026ab335610, Zm00026ab343620, Zm00026ab358110, Zm00026ab420290
2. S-adenosyl-L-methionine => 3 H+ + L-nicotianamine + 3 S-methyl-5'-thioadenosine (EC 2.5.1.43)
   enzyme: nicotianamine synthase, encoded by Zm00026ab014670, Zm00026ab014680, Zm00026ab053090, Zm00026ab151360, Zm00026ab220770, Zm00026ab334610, Zm00026ab398280, Zm00026ab398290, Zm00026ab398380, Zm00026ab398410, Zm00026ab398420
3. L-nicotianamine + 2-oxoglutarate <=> L-glutamate + 3''-deamino-3''-oxonicotianamine (EC 2.6.1.80)
   enzyme: nicotianamine aminotransferase, encoded by Zm00026ab113470, Zm00026ab167090, Zm00026ab180690, Zm00026ab203860, Zm00026ab205560, Zm00026ab243400
4. 3''-deamino-3''-oxonicotianamine + NAD(P)H + H+ => 2'-deoxymugineate + NAD(P)+ (EC 1.1.1.285)
   enzyme: 3''-deamino-3''-oxonicotianamine reductase, encoded by Zm00026ab010120, Zm00026ab025600, Zm00026ab081630, Zm00026ab081670, Zm00026ab101090, Zm00026ab423050, Zm00026ab426410

Genes (29): Zm00026ab131210, Zm00026ab335610, Zm00026ab343620, Zm00026ab358110, Zm00026ab420290, Zm00026ab014670, Zm00026ab014680, Zm00026ab053090, Zm00026ab151360, Zm00026ab220770, Zm00026ab334610, Zm00026ab398280, Zm00026ab398290, Zm00026ab398380, Zm00026ab398410, Zm00026ab398420, Zm00026ab113470, Zm00026ab167090, Zm00026ab180690, Zm00026ab203860, Zm00026ab205560, Zm00026ab243400, Zm00026ab010120, Zm00026ab025600, Zm00026ab081630, Zm00026ab081670, Zm00026ab101090, Zm00026ab423050, Zm00026ab426410

This is the pathway 2'-deoxymugineic acid phytosiderophore biosynthesis

Identifier: PWY-5912
Synonyms: DMA biosynthesis; Fe acquisition; iron acquisition; strategy II Fe-acquisition
Pathway class: Siderophore and Metallophore Biosynthesis
Linked pathways: 2'-deoxymugineate -> iron reduction and absorption -> Fe(III)-phytosiderophore transport -> hydroxylated mugineic acid phytosiderophore biosynthesis
Expected taxonomic range: Poaceae
Expected taxonomic range: Poaceae
References: PMID 16926158, 18034312, 15781441, 17951455, 11346963

Summary (from the reference record of this pathway):
Higher plants display different mechanisms of iron absorption the dicots and non-grass monocots extrude both protons and reducing substances from the roots and increase ferric reductases activity in the root plasma membrane in response to Fe deficiency referred to as Strategy I or iron reduction and absorption. The graminaceous monocots or Strategy II plants solubilize Fe by secreting phytosiderophores or mugineate's as seen in Fe(III)-phytosiderophore transport. The uptake is said to be facilitated by a putative transporter for the phytosiderophore-ferric Fe(III)-PS complex without a reduction process. The secreted mugineate's solubilize Fe3+ in the rhizosphere and is reabsorbed as Fe(III)-MA complex into the root plasma membrane [PMID 15781441]. Among the grasses rice is the least efficient in Fe uptake and is prone to Fe deficiency. A mutant isolated with a defective nicotianamine transferase 1 NAAT enzyme exhibited higher Fe accumulation, it is shown that the interruption of MA biosynthesis increases the plant's potential to trigger latent Fe-accumulation systems in rice [PMID 17951455]. NAS and NAATactivities have to increase for a corresponding increase in the secretion of MA's in Fe-deficient plants. Metabolic engineering of these enzymes in Fe-deficient crops is a desired goal in agricultural biotechnology. Hordeum vulgare is resistant to Fe deficiency and most of the genes and corresponding enzymes of mugineate biosynthetic pathway have been isolated and characterized [PMID 11346963]. All these enzymes are expressed in roots of Fe-deficient plants.
